Glycerophospholipid metabolism in Paeniclostridium sordellii UMC4404 (part 1 of 2)
Subsystem of AGORA2 Paeniclostridium sordellii UMC4404, a genome-scale metabolic model of Paeniclostridium sordellii UMC4404, version 2.01. It holds 151 reactions and 21 genes.
Reactions are grouped by the subsystem they have in other AGORA2 strains.

- 14-methyl-hexa-decanoyl-ACP + CoA ⇌ acyl carrier protein + fa12coa,Anteiso-C17:0 CoA Anteisoheptadecanoyl-CoA in the cytoplasm. 14-methyl-hexa-decanoyl-ACP[acyl-carrier-protein] transferase (EC 2.3.1.180), encoded by Paeniclostridium_sordellii_UMC4404__.RAST.CDS.2336.
- 2-methylbutanoyl-CoA(4-) + acyl carrier protein ⇌ 2-methylbutanoyl-ACP,2-methylbutyryl-ACP + CoA in the cytoplasm. 2-methylbutanoyl-CoA[acyl-carrier-protein] transferase (EC 2.3.1.180), encoded by Paeniclostridium_sordellii_UMC4404__.RAST.CDS.2336.
- 12-methyl-tetra-decanoyl-ACP + CoA ⇌ acyl carrier protein + fa4coa,Anteiso-C15:0 CoA Anteisopentadecanoyl-CoA in the cytoplasm. 12-methyl-tetra-decanoyl-ACP[acyl-carrier-protein] transferase (EC 2.3.1.180), encoded by Paeniclostridium_sordellii_UMC4404__.RAST.CDS.2336.
- acyl carrier protein + isobutyryl-CoA(4-) ⇌ 2-methylpropionyl-ACP,isobutyryl-ACP + CoA in the cytoplasm. 2-methylpropionyl-CoA[acyl-carrier-protein] transferase (EC 2.3.1.180), encoded by Paeniclostridium_sordellii_UMC4404__.RAST.CDS.2336.
- 14-methyl-pentadecanoyl-ACP + CoA ⇌ acyl carrier protein + fa6coa,Iso-C16:0 CoA Isohexadecanoyl-CoA in the cytoplasm. 14-methyl-pentadecanoyl-ACP[acyl-carrier-protein] transferase (EC 2.3.1.180), encoded by Paeniclostridium_sordellii_UMC4404__.RAST.CDS.2336.
- 15-methyl-hexa-decanoyl-ACP + CoA ⇌ acyl carrier protein + fa11coa, Iso-C17:0 CoA Isoheptadecanoyl-CoA in the cytoplasm. 15-methyl-hexa-decanoyl-ACP[acyl-carrier-protein] transferase (EC 2.3.1.180), encoded by Paeniclostridium_sordellii_UMC4404__.RAST.CDS.2336.
- 13-methyl-tetra-decanoyl-ACP + CoA ⇌ acyl carrier protein + fa3coa,Iso-C15:0 CoA Isopentadecanoyl-CoA in the cytoplasm. 13-methyl-tetra-decanoyl-ACP[acyl-carrier-protein] transferase (EC 2.3.1.180), encoded by Paeniclostridium_sordellii_UMC4404__.RAST.CDS.2336.
- 12-methyl-tridecanoyl-ACP + CoA ⇌ acyl carrier protein + fa1coa,Iso-C14:0 CoA Isotetradecanoyl-CoA in the cytoplasm. 12-methyl-tridecanoyl-ACP[acyl-carrier-protein] transferase (EC 2.3.1.180), encoded by Paeniclostridium_sordellii_UMC4404__.RAST.CDS.2336.
- acyl carrier protein + Isovaleryl-CoA ⇌ 3-methylbutanoyl-ACP,isovaleryl-ACP + CoA in the cytoplasm. 3-methylbutanoyl-CoA[acyl-carrier-protein] transferase (EC 2.3.1.180), encoded by Paeniclostridium_sordellii_UMC4404__.RAST.CDS.2336.
- CoA + Palmitoyl-ACP (n-C16:0ACP) ⇌ acyl carrier protein + Palmitoyl-CoA (n-C16:0CoA) in the cytoplasm. hexadecanoyl-ACP[acyl-carrier-protein] transferase (EC 2.3.1.180), encoded by Paeniclostridium_sordellii_UMC4404__.RAST.CDS.2336.
- CoA + Octadecanoyl-ACP (n-C18:0ACP) ⇌ acyl carrier protein + Stearoyl-CoA (n-C18:0CoA) in the cytoplasm. stearyl-ACP[acyl-carrier-protein] transferase (EC 2.3.1.180), encoded by Paeniclostridium_sordellii_UMC4404__.RAST.CDS.2336.
- CoA + Myristoyl-ACP (n-C14:0ACP) ⇌ acyl carrier protein + Tetradecanoyl-CoA (n-C14:0CoA) in the cytoplasm. tetradecanoyl-ACP[acyl-carrier-protein] transferase (EC 2.3.1.180), encoded by Paeniclostridium_sordellii_UMC4404__.RAST.CDS.2336.
- 1-tetradecanoyl-sn-glycerol 3-phosphate + Tetradecanoyl-CoA (n-C14:0CoA) → CoA + 1,2-ditetradecanoyl-sn-glycerol 3-phosphate in the cytoplasm. myristoyl-1-acylglycerol-3-phosphate O-acyltransferase (EC 2.3.1.51), encoded by Paeniclostridium_sordellii_UMC4404__.RAST.CDS.1467 or Paeniclostridium_sordellii_UMC4404__.RAST.CDS.1502.
- CTP + H+ + 1,2-ditetradecanoyl-sn-glycerol 3-phosphate → CDP-1,2-ditetradecanoylglycerol + Diphosphate in the cytoplasm. CDP-diacylglycerol synthetase (n-C14:0) (EC 2.7.7.41), encoded by Paeniclostridium_sordellii_UMC4404__.RAST.CDS.2630.
- CDP-1,2-ditetradecanoylglycerol + Glycerol 3-phosphate → CMP + H+ + Phosphatidylglycerophosphate (ditetradecanoyl, n-C14:0) in the cytoplasm. Phosphatidylglycerol synthase (n-C14:0) (EC 2.7.8.5), encoded by Paeniclostridium_sordellii_UMC4404__.RAST.CDS.2617 or Paeniclostridium_sordellii_UMC4404__.RAST.CDS.433.
- 1-octadecanoyl-sn-glycerol 3-phosphate + Stearoyl-CoA (n-C18:0CoA) → CoA + 1,2-dioctadecanoyl-sn-glycerol 3-phosphate in the cytoplasm. stearoyl-1-acylglycerol-3-phosphate O-acyltransferase (EC 2.3.1.51), encoded by Paeniclostridium_sordellii_UMC4404__.RAST.CDS.1502 or Paeniclostridium_sordellii_UMC4404__.RAST.CDS.1467.
- CTP + H+ + 1,2-dioctadecanoyl-sn-glycerol 3-phosphate → CDP-1,2-dioctadecanoylglycerol + Diphosphate in the cytoplasm. CDP-diacylglycerol synthetase (n-C18:0) (EC 2.7.7.41), encoded by Paeniclostridium_sordellii_UMC4404__.RAST.CDS.2630.
- CDP-1,2-dioctadecanoylglycerol + Glycerol 3-phosphate → CMP + H+ + Phosphatidylglycerophosphate (dioctadecanoyl, n-C18:0) in the cytoplasm. Phosphatidylglycerol synthase (n-C18:0) (EC 2.7.8.5), encoded by Paeniclostridium_sordellii_UMC4404__.RAST.CDS.2617 or Paeniclostridium_sordellii_UMC4404__.RAST.CDS.433.
- H2O + Phosphatidylglycerophosphate (dioctadecanoyl, n-C18:0) → Phosphatidylglycerol (dioctadecanoyl, n-C18:0) + phosphate in the cytoplasm. phosphatidylglycerol phosphate phosphatase (n-C18:0) (EC 3.1.3.27), no gene assigned.
- 2 Phosphatidylglycerol (dioctadecanoyl, n-C18:0) ⇌ cardiolipin (tetraoctadecanoyl, n-C18:0) + Glycerol in the cytoplasm. stearoyl-cardiolipin synthase (EC 2.7.8.-), encoded by Paeniclostridium_sordellii_UMC4404__.RAST.CDS.2889 or Paeniclostridium_sordellii_UMC4404__.RAST.CDS.3126.
- 2 Phosphatidylglycerol (ditetradecanoyl, n-C14:0) ⇌ cardiolipin (tetratetradecanoyl, n-C14:0) + Glycerol in the cytoplasm. myristoyl-cardiolipin synthase (EC 2.7.8.-), encoded by Paeniclostridium_sordellii_UMC4404__.RAST.CDS.2889 or Paeniclostridium_sordellii_UMC4404__.RAST.CDS.3126.
- 2 Phosphatidylglycerol (dihexadecanoyl, n-C16:0) ⇌ cardiolipin (tetrahexadecanoyl, n-C16:0) + Glycerol in the cytoplasm. palmitoyl-cardiolipin synthase (EC 2.7.8.-), encoded by Paeniclostridium_sordellii_UMC4404__.RAST.CDS.3126 or Paeniclostridium_sordellii_UMC4404__.RAST.CDS.2889.
- 2 Phosphatidylglycerol (12-methyl-tetradecanoyl, anteiso-C15) ⇌ cardiolipin (12-methyl-tetradecanoyl, anteiso-C15) + Glycerol in the cytoplasm. anteisopentadecanoyl-cardiolipin synthase (EC 2.7.8.-), encoded by Paeniclostridium_sordellii_UMC4404__.RAST.CDS.3126 or Paeniclostridium_sordellii_UMC4404__.RAST.CDS.2889.
- 2 Phosphatidylglycerol (14-methyl-hexadecanoyl, anteiso-C17) ⇌ cardiolipin (14-methyl-hexadecanoyl, anteiso-C17) + Glycerol in the cytoplasm. anteisoheptadecanoyl-cardiolipin synthase (EC 2.7.8.-), encoded by Paeniclostridium_sordellii_UMC4404__.RAST.CDS.2889 or Paeniclostridium_sordellii_UMC4404__.RAST.CDS.3126.
- 2 Phosphatidylglycerol (12-methyltridecanoyl, iso-C14) ⇌ cardiolipin (12-methyl-tridecanoyl, iso-C14) + Glycerol in the cytoplasm. isotetradecanoyl-cardiolipin synthase (EC 2.7.8.-), encoded by Paeniclostridium_sordellii_UMC4404__.RAST.CDS.3126 or Paeniclostridium_sordellii_UMC4404__.RAST.CDS.2889.
- 2 Phosphatidylglycerol (13-methyltetradecanoyl, iso-C15) ⇌ cardiolipin (13-methyl-tetradecanoyl, iso-C15) + Glycerol in the cytoplasm. isopentadecanoyl-cardiolipin synthase (EC 2.7.8.-), encoded by Paeniclostridium_sordellii_UMC4404__.RAST.CDS.2889 or Paeniclostridium_sordellii_UMC4404__.RAST.CDS.3126.
- 2 Phosphatidylglycerol (14-methylpentadecanoyl, iso-C16) ⇌ cardiolipin (14-methyl-pentadecanoyl, iso-C16) + Glycerol in the cytoplasm. isohexadecanoyl-cardiolipin synthase (EC 2.7.8.-), encoded by Paeniclostridium_sordellii_UMC4404__.RAST.CDS.2889 or Paeniclostridium_sordellii_UMC4404__.RAST.CDS.3126.
- 2 Phosphatidylglycerol (15-methyl-hexadecanoyl, iso-C17) ⇌ cardiolipin (15-methyl-hexadecanoyl, iso-C17) + Glycerol in the cytoplasm. isoheptadecanoyl-cardiolipin synthase (EC 2.7.8.-), encoded by Paeniclostridium_sordellii_UMC4404__.RAST.CDS.2889 or Paeniclostridium_sordellii_UMC4404__.RAST.CDS.3126.
- Glycerol + NAD+ → glycerone + H+ + NADH in the cytoplasm. Glycerol dehydrogenase (EC 1.1.1.6), encoded by Paeniclostridium_sordellii_UMC4404__.RAST.CDS.2733.
- ATP + glycerone → ADP + Dihydroxyacetone phosphate + H+ in the cytoplasm. dihydroxyacetone kinase (EC 2.7.1.29), encoded by Paeniclostridium_sordellii_UMC4404__.RAST.CDS.2732.
- Glycerol 3-phosphate + NAD+ ⇌ Dihydroxyacetone phosphate + H+ + NADH in the cytoplasm. Glycerol-3-Phosphate Dehydrogenase (NAD) (EC 1.1.1.94), encoded by Paeniclostridium_sordellii_UMC4404__.RAST.CDS.2281 or Paeniclostridium_sordellii_UMC4404__.RAST.CDS.409.
- ATP + Glycerol → ADP + Glycerol 3-phosphate + H+ in the cytoplasm. Glycerol Kinase (EC 2.7.1.30), encoded by Paeniclostridium_sordellii_UMC4404__.RAST.CDS.659 or Paeniclostridium_sordellii_UMC4404__.RAST.CDS.2595.
- Dodecanoyl-ACP (n-C12:0ACP) + Glycerol 3-phosphate → 1-acyl-sn-glycerol 3-phosphate(2-) + acyl carrier protein in the cytoplasm. glycerol-3-phosphate acyltransferase (C12:0) (EC 2.3.1.15), encoded by Paeniclostridium_sordellii_UMC4404__.RAST.CDS.2333 and Paeniclostridium_sordellii_UMC4404__.RAST.CDS.2280.
- 1-acyl-sn-glycerol 3-phosphate(2-) + Dodecanoyl-ACP (n-C12:0ACP) → acyl carrier protein + 1,2-didodecanoyl-sn-glycerol 3-phosphate in the cytoplasm. 1-tetradecanoyl-sn-glycerol 3-phosphate O-acyltransferase (n-C12:0) (EC 2.3.1.51), encoded by Paeniclostridium_sordellii_UMC4404__.RAST.CDS.1502 or Paeniclostridium_sordellii_UMC4404__.RAST.CDS.1467.
- CTP + H+ + 1,2-didodecanoyl-sn-glycerol 3-phosphate → CDP-1,2-didodecanoylglycerol + Diphosphate in the cytoplasm. CDP-diacylglycerol synthetase (n-C12:0) (EC 2.7.7.41), encoded by Paeniclostridium_sordellii_UMC4404__.RAST.CDS.2630.
- CDP-1,2-didodecanoylglycerol + Glycerol 3-phosphate → CMP + H+ + Phosphatidylglycerophosphate (didodecanoyl, n-C12:0) in the cytoplasm. Phosphatidylglycerol synthase (n-C12:0) (EC 2.7.8.5), encoded by Paeniclostridium_sordellii_UMC4404__.RAST.CDS.2617 or Paeniclostridium_sordellii_UMC4404__.RAST.CDS.433.
- 1-acyl-sn-glycerol 3-phosphate(2-) + H2O → laurate + Glycerol 3-phosphate + H+ in the cytoplasm. Lysophospholipase L1 (2-acylglycerophosphotidate, n-C12:0) (EC 3.1.1.5), encoded by Paeniclostridium_sordellii_UMC4404__.RAST.CDS.1811.
- Glycerol 3-phosphate + Myristoyl-ACP (n-C14:0ACP) → 1-tetradecanoyl-sn-glycerol 3-phosphate + acyl carrier protein in the cytoplasm. glycerol-3-phosphate acyltransferase (C14:0) (EC 2.3.1.15), encoded by Paeniclostridium_sordellii_UMC4404__.RAST.CDS.2280 and Paeniclostridium_sordellii_UMC4404__.RAST.CDS.2333.
- 1-tetradecanoyl-sn-glycerol 3-phosphate + Myristoyl-ACP (n-C14:0ACP) → acyl carrier protein + 1,2-ditetradecanoyl-sn-glycerol 3-phosphate in the cytoplasm. 1-tetradecanoyl-sn-glycerol 3-phosphate O-acyltransferase (n-C14:0) (EC 2.3.1.51), encoded by Paeniclostridium_sordellii_UMC4404__.RAST.CDS.1502 or Paeniclostridium_sordellii_UMC4404__.RAST.CDS.1467.
- 1-tetradecanoyl-sn-glycerol 3-phosphate + H2O → Glycerol 3-phosphate + H+ + tetradecanoate (n-C14:0) in the cytoplasm. Lysophospholipase L1 (2-acylglycerophosphotidate, n-C14:0) (EC 3.1.1.5), encoded by Paeniclostridium_sordellii_UMC4404__.RAST.CDS.1811.
- Glycerol 3-phosphate + cis-tetradec-7-enoyl-[acyl-carrier protein] (n-C14:1) → 1-tetradec-7-enoyl-sn-glycerol 3-phosphate + acyl carrier protein in the cytoplasm. glycerol-3-phosphate acyltransferase (C14:1) (EC 2.3.1.15), encoded by Paeniclostridium_sordellii_UMC4404__.RAST.CDS.2333 and Paeniclostridium_sordellii_UMC4404__.RAST.CDS.2280.
- 1-tetradec-7-enoyl-sn-glycerol 3-phosphate + cis-tetradec-7-enoyl-[acyl-carrier protein] (n-C14:1) → acyl carrier protein + 1,2-ditetradec-7-enoyl-sn-glycerol 3-phosphate in the cytoplasm. 1-tetradec-7-enoyl-sn-glycerol 3-phosphate O-acyltransferase (n-C14:1) (EC 2.3.1.51), encoded by Paeniclostridium_sordellii_UMC4404__.RAST.CDS.1502 or Paeniclostridium_sordellii_UMC4404__.RAST.CDS.1467.
- CTP + H+ + 1,2-ditetradec-7-enoyl-sn-glycerol 3-phosphate → CDP-1,2-ditetradec-7-enoylglycerol + Diphosphate in the cytoplasm. CDP-diacylglycerol synthetase (n-C14:1) (EC 2.7.7.41), encoded by Paeniclostridium_sordellii_UMC4404__.RAST.CDS.2630.
- CDP-1,2-ditetradec-7-enoylglycerol + Glycerol 3-phosphate → CMP + H+ + Phosphatidylglycerophosphate (ditetradec-7-enoyl, n-C14:1) in the cytoplasm. Phosphatidylglycerol synthase (n-C14:1) (EC 2.7.8.5), encoded by Paeniclostridium_sordellii_UMC4404__.RAST.CDS.433 or Paeniclostridium_sordellii_UMC4404__.RAST.CDS.2617.
- 1-tetradec-7-enoyl-sn-glycerol 3-phosphate + H2O → Glycerol 3-phosphate + H+ + tetradecenoate (n-C14:1) in the cytoplasm. Lysophospholipase L1 (2-acylglycerophosphotidate, n-C14:1) (EC 3.1.1.5), encoded by Paeniclostridium_sordellii_UMC4404__.RAST.CDS.1811.
- Glycerol 3-phosphate + Palmitoyl-ACP (n-C16:0ACP) → 1-hexadecanoyl-sn-glycerol 3-phosphate + acyl carrier protein in the cytoplasm. glycerol-3-phosphate acyltransferase (C16:0) (EC 2.3.1.15), encoded by Paeniclostridium_sordellii_UMC4404__.RAST.CDS.2333 and Paeniclostridium_sordellii_UMC4404__.RAST.CDS.2280.
- 1-hexadecanoyl-sn-glycerol 3-phosphate + Palmitoyl-CoA (n-C16:0CoA) → CoA + 1,2-dihexadecanoyl-sn-glycerol 3-phosphate in the cytoplasm. palmitoyl-1-acylglycerol-3-phosphate O-acyltransferase (EC 2.3.1.51), encoded by Paeniclostridium_sordellii_UMC4404__.RAST.CDS.1467 or Paeniclostridium_sordellii_UMC4404__.RAST.CDS.1502.
- CTP + H+ + 1,2-dihexadecanoyl-sn-glycerol 3-phosphate → CDP-1,2-dihexadecanoylglycerol + Diphosphate in the cytoplasm. CDP-diacylglycerol synthetase (n-C16:0) (EC 2.7.7.41), encoded by Paeniclostridium_sordellii_UMC4404__.RAST.CDS.2630.
- CDP-1,2-dihexadecanoylglycerol + Glycerol 3-phosphate → CMP + H+ + Phosphatidylglycerophosphate (dihexadecanoyl, n-C16:0) in the cytoplasm. Phosphatidylglycerol synthase (n-C16:0) (EC 2.7.8.5), encoded by Paeniclostridium_sordellii_UMC4404__.RAST.CDS.433 or Paeniclostridium_sordellii_UMC4404__.RAST.CDS.2617.
- 1-hexadecanoyl-sn-glycerol 3-phosphate + Palmitoyl-ACP (n-C16:0ACP) → acyl carrier protein + 1,2-dihexadecanoyl-sn-glycerol 3-phosphate in the cytoplasm. 1-hexadecanoyl-sn-glycerol 3-phosphate O-acyltransferase (n-C16:0) (EC 2.3.1.51), encoded by Paeniclostridium_sordellii_UMC4404__.RAST.CDS.1502 or Paeniclostridium_sordellii_UMC4404__.RAST.CDS.1467.
- 1-hexadecanoyl-sn-glycerol 3-phosphate + H2O → Glycerol 3-phosphate + H+ + Hexadecanoate (n-C16:0) in the cytoplasm. Lysophospholipase L1 (2-acylglycerophosphotidate, n-C16:0) (EC 3.1.1.5), encoded by Paeniclostridium_sordellii_UMC4404__.RAST.CDS.1811.
- Glycerol 3-phosphate + cis-hexadec-9-enoyl-[acyl-carrier protein] (n-C16:1) → 1-hexadec-9-enoyl-sn-glycerol 3-phosphate + acyl carrier protein in the cytoplasm. glycerol-3-phosphate acyltransferase (C16:1) (EC 2.3.1.15), encoded by Paeniclostridium_sordellii_UMC4404__.RAST.CDS.2280 and Paeniclostridium_sordellii_UMC4404__.RAST.CDS.2333.
- 1-hexadec-9-enoyl-sn-glycerol 3-phosphate + cis-hexadec-9-enoyl-[acyl-carrier protein] (n-C16:1) → acyl carrier protein + 1,2-dihexadec-9-enoyl-sn-glycerol 3-phosphate in the cytoplasm. 1-hexadec-7-enoyl-sn-glycerol 3-phosphate O-acyltransferase (n-C16:1) (EC 2.3.1.51), encoded by Paeniclostridium_sordellii_UMC4404__.RAST.CDS.1502 or Paeniclostridium_sordellii_UMC4404__.RAST.CDS.1467.
- CTP + H+ + 1,2-dihexadec-9-enoyl-sn-glycerol 3-phosphate → CDP-1,2-dihexadec-9-enoylglycerol + Diphosphate in the cytoplasm. CDP-diacylglycerol synthetase (n-C16:1) (EC 2.7.7.41), encoded by Paeniclostridium_sordellii_UMC4404__.RAST.CDS.2630.
- CDP-1,2-dihexadec-9-enoylglycerol + Glycerol 3-phosphate → CMP + H+ + Phosphatidylglycerophosphate (dihexadec-9-enoyl, n-C16:1) in the cytoplasm. Phosphatidylglycerol synthase (n-C16:1) (EC 2.7.8.5), encoded by Paeniclostridium_sordellii_UMC4404__.RAST.CDS.2617 or Paeniclostridium_sordellii_UMC4404__.RAST.CDS.433.
- 1-hexadec-9-enoyl-sn-glycerol 3-phosphate + H2O → Glycerol 3-phosphate + H+ + Hexadecenoate (n-C16:1) in the cytoplasm. Lysophospholipase L1 (2-acylglycerophosphotidate, n-C16:1) (EC 3.1.1.5), encoded by Paeniclostridium_sordellii_UMC4404__.RAST.CDS.1811.
- Glycerol 3-phosphate + Octadecanoyl-ACP (n-C18:0ACP) → 1-octadecanoyl-sn-glycerol 3-phosphate + acyl carrier protein in the cytoplasm. glycerol-3-phosphate acyltransferase (C18:0) (EC 2.3.1.15), encoded by Paeniclostridium_sordellii_UMC4404__.RAST.CDS.2333 and Paeniclostridium_sordellii_UMC4404__.RAST.CDS.2280.
- 1-octadecanoyl-sn-glycerol 3-phosphate + Octadecanoyl-ACP (n-C18:0ACP) → acyl carrier protein + 1,2-dioctadecanoyl-sn-glycerol 3-phosphate in the cytoplasm. 1-octadecanoyl-sn-glycerol 3-phosphate O-acyltransferase (n-C18:0) (EC 2.3.1.51), encoded by Paeniclostridium_sordellii_UMC4404__.RAST.CDS.1502 or Paeniclostridium_sordellii_UMC4404__.RAST.CDS.1467.
- 1-octadecanoyl-sn-glycerol 3-phosphate + H2O → Glycerol 3-phosphate + H+ + octadecanoate (n-C18:0) in the cytoplasm. Lysophospholipase L1 (2-acylglycerophosphotidate, n-C18:0) (EC 3.1.1.5), encoded by Paeniclostridium_sordellii_UMC4404__.RAST.CDS.1811.
- Glycerol 3-phosphate + cis-octadec-11-enoyl-[acyl-carrier protein] (n-C18:1) → 1-octadec-11-enoyl-sn-glycerol 3-phosphate + acyl carrier protein in the cytoplasm. glycerol-3-phosphate acyltransferase (C18:1) (EC 2.3.1.15), encoded by Paeniclostridium_sordellii_UMC4404__.RAST.CDS.2280 and Paeniclostridium_sordellii_UMC4404__.RAST.CDS.2333.
- 1-octadec-11-enoyl-sn-glycerol 3-phosphate + cis-octadec-11-enoyl-[acyl-carrier protein] (n-C18:1) → acyl carrier protein + 1,2-dioctadec-11-enoyl-sn-glycerol 3-phosphate in the cytoplasm. 1-octadec-7-enoyl-sn-glycerol 3-phosphate O-acyltransferase (n-C18:1) (EC 2.3.1.51), encoded by Paeniclostridium_sordellii_UMC4404__.RAST.CDS.1467 or Paeniclostridium_sordellii_UMC4404__.RAST.CDS.1502.
- CTP + H+ + 1,2-dioctadec-11-enoyl-sn-glycerol 3-phosphate → CDP-1,2-dioctadec-11-enoylglycerol + Diphosphate in the cytoplasm. CDP-diacylglycerol synthetase (n-C18:1) (EC 2.7.7.41), encoded by Paeniclostridium_sordellii_UMC4404__.RAST.CDS.2630.
- CDP-1,2-dioctadec-11-enoylglycerol + Glycerol 3-phosphate → CMP + H+ + Phosphatidylglycerophosphate (dioctadec-11-enoyl, n-C18:1) in the cytoplasm. Phosphatidylglycerol synthase (n-C18:1) (EC 2.7.8.5), encoded by Paeniclostridium_sordellii_UMC4404__.RAST.CDS.2617 or Paeniclostridium_sordellii_UMC4404__.RAST.CDS.433.
- 1-octadec-11-enoyl-sn-glycerol 3-phosphate + H2O → Glycerol 3-phosphate + H+ + octadecenoate (n-C18:1) in the cytoplasm. Lysophospholipase L1 (2-acylglycerophosphotidate, n-C18:1) (EC 3.1.1.5), encoded by Paeniclostridium_sordellii_UMC4404__.RAST.CDS.1811.
- fa4coa,Anteiso-C15:0 CoA Anteisopentadecanoyl-CoA + Glycerol 3-phosphate + H+ → 1-anteisopentadecanoyl-sn-glycerol 3-phosphate (12-methyl-tetradecanoyl, anteiso-C15) + CoA in the cytoplasm. anteisopentadecanoyl-glycerol-3-phosphate O-acyltransferase (EC 2.3.1.15), encoded by Paeniclostridium_sordellii_UMC4404__.RAST.CDS.2280 and Paeniclostridium_sordellii_UMC4404__.RAST.CDS.2333.
- 1-anteisopentadecanoyl-sn-glycerol 3-phosphate (12-methyl-tetradecanoyl, anteiso-C15) + fa4coa,Anteiso-C15:0 CoA Anteisopentadecanoyl-CoA → CoA + H+ + 1,2-dianteisopentadecanoyl-sn-glycerol 3-phosphate (12-methyl-tetradecanoyl, anteiso-C15) in the cytoplasm. anteisopentadecanoyl-1-acylglycerol-3-phosphate O-acyltransferase (EC 2.3.1.51), encoded by Paeniclostridium_sordellii_UMC4404__.RAST.CDS.1467 or Paeniclostridium_sordellii_UMC4404__.RAST.CDS.1502.
- CTP + H+ + 1,2-dianteisopentadecanoyl-sn-glycerol 3-phosphate (12-methyl-tetradecanoyl, anteiso-C15) → CDP-1,2-dianteisopentadecanoylglycerol (12-methyl-tetradecanoyl, anteiso-C15) + Diphosphate in the cytoplasm. anteisopentadecanoyl-phosphatidate cytidylyltransferase (EC 2.7.7.41), encoded by Paeniclostridium_sordellii_UMC4404__.RAST.CDS.2630.
- CDP-1,2-dianteisopentadecanoylglycerol (12-methyl-tetradecanoyl, anteiso-C15) + Glycerol 3-phosphate → CMP + H+ + Phosphatidylglycerophosphate (12-methyl-tetradecanoyl, anteiso-C15) in the cytoplasm. anteisopentadecanoyl-CDPdiacylglycerolsn-glycerol-3-phosphate 3-phosphatidyltransferase (EC 2.7.8.5), encoded by Paeniclostridium_sordellii_UMC4404__.RAST.CDS.433 or Paeniclostridium_sordellii_UMC4404__.RAST.CDS.2617.
- fa12coa,Anteiso-C17:0 CoA Anteisoheptadecanoyl-CoA + Glycerol 3-phosphate → 1-anteisoheptadecanoyl-sn-glycerol 3-phosphate (14-methyl-hexadecanoyl, anteiso-C17) + CoA in the cytoplasm. anteisoheptadecanoyl-glycerol-3-phosphate O-acyltransferase (EC 2.3.1.15), encoded by Paeniclostridium_sordellii_UMC4404__.RAST.CDS.2280 and Paeniclostridium_sordellii_UMC4404__.RAST.CDS.2333.
- 1-anteisoheptadecanoyl-sn-glycerol 3-phosphate (14-methyl-hexadecanoyl, anteiso-C17) + fa12coa,Anteiso-C17:0 CoA Anteisoheptadecanoyl-CoA → CoA + 1,2-dianteisoheptadecanoyl-sn-glycerol 3-phosphate (14-methyl-hexadecanoyl, anteiso-C17) in the cytoplasm. anteisoheptadecanoyl-1-acylglycerol-3-phosphate O-acyltransferase (EC 2.3.1.51), encoded by Paeniclostridium_sordellii_UMC4404__.RAST.CDS.1467 or Paeniclostridium_sordellii_UMC4404__.RAST.CDS.1502.
- CTP + H+ + 1,2-dianteisoheptadecanoyl-sn-glycerol 3-phosphate (14-methyl-hexadecanoyl, anteiso-C17) → CDP-1,2-dianteisoheptadecanoylglycerol (14-methyl-hexadecanoyl, anteiso-C17) + Diphosphate in the cytoplasm. anteisoheptadecanoyl-phosphatidate cytidylyltransferase (EC 2.7.7.41), encoded by Paeniclostridium_sordellii_UMC4404__.RAST.CDS.2630.
- CDP-1,2-dianteisoheptadecanoylglycerol (14-methyl-hexadecanoyl, anteiso-C17) + Glycerol 3-phosphate → CMP + H+ + Phosphatidylglycerophosphate (14-methyl-hexadecanoyl, anteiso-C17) in the cytoplasm. anteisoheptadecanoyl-CDPdiacylglycerolsn-glycerol-3-phosphate 3-phosphatidyltransferase (EC 2.7.8.5), encoded by Paeniclostridium_sordellii_UMC4404__.RAST.CDS.433 or Paeniclostridium_sordellii_UMC4404__.RAST.CDS.2617.
- H2O + Phosphatidylglycerophosphate (14-methyl-hexadecanoyl, anteiso-C17) → Phosphatidylglycerol (14-methyl-hexadecanoyl, anteiso-C17) + phosphate in the cytoplasm. anteisoheptadecanoyl-Phosphatidylglycerophosphate phosphohydrolase (EC 3.1.3.27), no gene assigned.
- CDP-1,2-dianteisoheptadecanoylglycerol (14-methyl-hexadecanoyl, anteiso-C17) + L-serine → CMP + H+ + Phosphatidylserine (14-methyl-hexadecanoyl, anteiso-C17) in the cytoplasm. anteisoheptadecanoyl-CDPdiacylglycerol-serine O-phosphatidyltransferase (EC 2.7.8.8), no gene assigned.